EMBL GEMs Poseidonocella sedimentorum KMM 9023 NRIC 0796 JCM 17311 KCTC 23692: Fatty acid activation
Organism: Poseidonocella sedimentorum KMM 9023 NRIC 0796 JCM 17311 KCTC 23692
3 reactions and 2 genes.
The model file names no subsystems; reactions are grouped by the subsystem or pathway that their identifiers have in BiGG, VMH, KEGG or MetaCyc, so a group may be only a fragment of its pathway.

- ATP + CoA + Hexadecanoate (n-C16:0) => AMP + Palmitoyl-CoA (n-C16:0CoA) + Diphosphate in the cytosol. Fatty acid  CoA ligase  hexadecanoate (EC 6.2.1.3), encoded by WP_092075725.1 or WP_092076056.1.
- ATP + CoA + Hexadecenoate (n-C16:1) => AMP + Hexadecenoyl-CoA (n-C16:1CoA) + Diphosphate in the cytosol. Fatty acid  CoA ligase  hexadecenoate, encoded by WP_092075725.1 or WP_092076056.1.
- ATP + CoA + Octadecenoate (n-C18:1) => AMP + Octadecenoyl-CoA (n-C18:1CoA) + Diphosphate in the cytosol. Fatty acid  CoA ligase  octadecenoate, encoded by WP_092075725.1 or WP_092076056.1.

Genes: WP_092075725.1, WP_092076056.1